Thermothielavioides terrestris NRRL 8126

Carbohydrate-active enzymes of this genome, by CAZy family (locus or protein name [GenBank protein]).
Taxonomy ID: 578455
Lineage: cellular organisms; Eukaryota; Opisthokonta; Fungi; Dikarya; Ascomycota; saccharomyceta; Pezizomycotina; leotiomyceta; sordariomyceta; Sordariomycetes; Sordariomycetidae; Sordariales; Chaetomiaceae; Thermothielavioides; Thermothielavioides terrestris
Glycoside Hydrolases (GH) in 215 proteins; GlycosylTransferases (GT) in 92 proteins; Polysaccharide Lyases (PL) in 6 proteins; Carbohydrate Esterases (CE) in 26 proteins; Auxiliary Activitys (AA) in 59 proteins; Carbohydrate-Binding Modules (CBM) in 65 proteins

GH1
  β-glucosidase (Tt_BG;THITE_2171046) [AEO69521.1]
GH2
  THITE_2110051 [AEO64183.1]
  THITE_2110638 [AEO64472.1]
  THITE_2112614 [AEO65527.1]
  THITE_2046339 [AEO66261.1]
  THITE_2049779 [AEO67616.1]
  THITE_2120695 [AEO69937.1]
  THITE_124733 [AEO71826.1]
  THITE_2109377 [AEO63777.1]
GH3
  THITE_2110159 [AEO64229.1]
  THITE_2110595 [AEO64446.1]
  THITE_2111169 [AEO64832.1]
  THITE_2113984 [AEO66128.1]
  THITE_2044936 [AEO67341.1]
  THITE_2144859 [AEO67512.1]
  THITE_2118136 [AEO68568.1]
  THITE_2119055 [AEO69052.1]
  THITE_122652 [AEO70559.1]
  THITE_2107118 (fragment) [AEO62672.1]
  THITE_2107120 (fragment) [AEO62673.1]
  THITE_2108759 (fragment) [AEO63458.1]
  THITE_125239 [AEO68026.1]
  THITE_2031888 (short fragment) [AEO69750.1]
GH5
  THITE_2107758 [AEO62940.1]
  THITE_2109869 [AEO64096.1]
  THITE_2114474 [AEO66394.1]
  THITE_118353 [AEO67179.1]
  THITE_2117189 [AEO67967.1]
  THITE_2145591 [AEO68439.1]
  THITE_124883 [AEO68519.1]
  THITE_2120233 [AEO69593.1]
  THITE_2120948 [AEO70062.1]
  THITE_2124772 [AEO71901.1]
GH6
  THITE_74712 [AEO64572.1]
GH7
  THITE_134020 [AEO63146.1]
  THITE_62596 [AEO64066.1]
  THITE_54138 [AEO67140.1]
GH7+CBM1
  cellobiohydrolase (THITE_118360; Cel7A; Tt7A) [AEO67172.1]
  THITE_165581 [AEO67421.1]
GH10
  THITE_120962 [AEO63155.1]
  THITE_2108762 [AEO63459.1]
  THITE_48486 [AEO64638.1]
  THITE_2118148 [AEO68586.1]
GH10+CBM1
  THITE_2116333 [AEO67457.1]
  xylanase (THITE_2117649) [AEO68222.1]
GH11
  xylanase (THITE_2107799) [AEO62969.1]
  THITE_2149883 [AEO65424.1]
  THITE_2050870 [AEO68571.1]
  xylanase (THITE_2042100) [AEO63680.1]
GH11+CBM1
  THITE_2107967 [AEO63100.1]
GH12
  THITE_2043508 [AEO67160.1]
  THITE_2117762 [AEO68296.1]
GH12+GT2
  THITE_121780 [AEO69079.1]
GH13
  THITE_2146540 [AEO69575.1]
  THITE_2056265 [AEO70654.1]
GH13+CBM20
  THITE_152693 [AEO65810.1]
GH13+GH133
  THITE_2114181 [AEO66220.1]
GH15
  THITE_2113499 [AEO65902.1]
GH15+CBM20
  THITE_164568 (Gla1) [AEO64596.1]
  THITE_50690 [AEO71343.1]
GH16
  THITE_2041028 [AEO63309.1]
  THITE_2169619 [AEO64156.1]
  THITE_2061473 [AEO64760.1]
  THITE_2111204 [AEO64856.1]
  THITE_2111236 [AEO64879.1]
  THITE_2113399 [AEO65858.1]
  THITE_2114232 [AEO66263.1]
  THITE_2119018 (fragment) [AEO69030.1]
  THITE_156044 [AEO69403.1]
  THITE_2121558 [AEO70306.1]
  THITE_2093593 [AEO62381.1]
  THITE_2118865 (fragment) [AEO68968.1]
GH16+CBM1
  THITE_2042795 [AEO63760.1]
GH17
  THITE_68116 [AEO65540.1]
  THITE_2113377 [AEO65848.1]
  THITE_2171105 [AEO69666.1]
GH18
  THITE_2041478 [AEO62699.1]
  THITE_35183 [AEO67301.1]
  THITE_2116882 [AEO67798.1]
  THITE_2117724 [AEO68282.1]
  THITE_52693 [AEO68361.1]
  THITE_2121296 [AEO70202.1]
  THITE_2121983 [AEO70479.1]
GH18+CBM1
  THITE_35493 [AEO66455.1]
GH18+CBM50
  THITE_2111816 [AEO65134.1]
GH20
  THITE_2121574 [AEO70312.1]
GH24
  THITE_2124654 [AEO71812.1]
GH25
  THITE_2109545 [AEO63930.1]
GH27
  THITE_2124844 [AEO71949.1]
GH28
  THITE_2114620 [AEO66493.1]
  THITE_165277 [AEO68160.1]
  THITE_156575 [AEO70856.1]
  THITE_122351 [AEO70983.1]
  THITE_2037962 [AEO63358.1]
GH28+CBM1
  THITE_76240 [AEO68367.1]
GH30
  THITE_2117640 [AEO68216.1]
  THITE_2123443 [AEO71253.1]
  THITE_30409 [AEO71227.1]
GH31
  THITE_2106057 [AEO62178.1]
  THITE_2107217 [AEO62724.1]
  THITE_2116168 [AEO67265.1]
  THITE_52603 [AEO68345.1]
  THITE_2118137 [AEO68569.1]
  THITE_2120389 [AEO69703.1]
  THITE_2122075 [AEO70510.1]
  THITE_2106179 (short fragment) [AEO62233.1]
GH32
  THITE_2118012 [AEO68465.1]
GH35
  THITE_2045005 [AEO65317.1]
  β-galactosidase (TtbGal1; THITE_2047729) [AEO66390.1]
GH36
  THITE_2070309 [AEO70525.1]
GH37
  THITE_2108767 [AEO63461.1]
  THITE_127477 [AEO70020.1]
GH38
  THITE_2113839 [AEO66050.1]
GH39
  THITE_2115890 (fragment) [AEO67095.1]
  THITE_2115891 (fragment) [AEO67096.1]
GH43
  THITE_2111382 [AEO64967.1]
  THITE_2118104 [AEO68554.1]
  THITE_2131460 [AEO69907.1]
  THITE_2142121 (fragment) [AEO64170.1]
GH43+CBM35
  THITE_2145295 [AEO68051.1]
GH43+CBM91
  THITE_2040984 [AEO64167.1]
  THITE_2142725 [AEO64951.1]
  THITE_2116296 [AEO67390.1]
  THITE_2122621 [AEO70820.1]
GH45
  THITE_2143588 [AEO65930.1]
GH45+CBM1
  endo-β-1,4-glucanase (THITE_2110957) [AEO64667.1]
GH47
  THITE_2106126 [AEO62211.1]
  THITE_2107935 [AEO63078.1]
  THITE_2109930 [AEO64117.1]
  THITE_73286 [AEO70189.1]
  THITE_2131778 [AEO70296.1]
  THITE_2085147 [AEO63634.1]
  THITE_2111726 [AEO65097.1]
  THITE_2087407 (fragment) [AEO65936.1]
  THITE_2117203 [AEO67971.1]
  THITE_2057638 [AEO70357.1]
GH51
  α-L-arabinofuranosidase (TtABF51A; THITE_2125664) [AEO63102.1]
  THITE_2118062 [AEO68523.1]
GH53
  THITE_2112302 [AEO65375.1]
GH54+CBM42
  THITE_2041884 [AEO63099.1]
GH55
  THITE_2109436 [AEO63842.1]
  THITE_125571 [AEO67580.1]
  THITE_2118359 [AEO68750.1]
  THITE_2122792 [AEO70912.1]
  THITE_2040561 (fragment) [AEO64347.1]
  THITE_120170 [AEO64870.1]
  THITE_2090256 (fragment) [AEO68743.1]
GH62
  α-L-arabinofuranosidase (TtAbf62; THITE_2110954) [AEO64662.1]
GH62+CBM1
  THITE_2122859 [AEO70954.1]
GH63
  THITE_2108507 [AEO63368.1]
  THITE_157561 [AEO69881.1]
GH64
  THITE_2037075 [AEO63065.1]
GH71
  THITE_114626 (fragment) [AEO70702.1]
GH72
  THITE_2073214 [AEO62436.1]
  THITE_2124545 [AEO71742.1]
  THITE_2114708 [AEO66559.1]
GH72+CBM43
  THITE_2169375 [AEO63143.1]
GH74+CBM1
  xyloglucanase (TtGH74; THITE_2110055) [AEO64184.1]
GH75
  THITE_2143975 [AEO66412.1]
  THITE_46900 [AEO69828.1]
GH76
  THITE_2084845 [AEO63329.1]
  THITE_2108918 [AEO63530.1]
  THITE_2117028 [AEO67877.1]
  THITE_2119706 [AEO69376.1]
  THITE_2122552 [AEO70787.1]
  THITE_2147589 [AEO70851.1]
  THITE_2043765 (fragment) [AEO66512.1]
  THITE_2147602 [AEO70866.1]
GH79
  THITE_2145373 [AEO68155.1]
  THITE_2120825 (fragment) [AEO70011.1]
  THITE_156519 (fragment) [AEO70914.1]
GH81
  THITE_2109946 [AEO64126.1]
GH92
  THITE_2110369 (probable fragment) [AEO64326.1]
  THITE_2114758 [AEO66584.1]
GH93
  THITE_2107926 [AEO63072.1]
  THITE_118367 [AEO67159.1]
  exo-α-1,5-L-arabinanase (Abn93T; THITE_2116371) [AEO67494.1]
  THITE_2118251 [AEO68654.1]
GH94
  THITE_2117883 [AEO68382.1]
GH105
  THITE_2110935 [AEO64652.1]
GH114
  THITE_2096194 [AEO68168.1]
GH115
  THITE_2117613 [AEO68188.1]
GH125
  THITE_48148 [AEO64752.1]
  THITE_2115086 [AEO66735.1]
  THITE_2121514 [AEO70287.1]
GH127
  THITE_2048089 [AEO64925.1]
GH128
  THITE_2116294 [AEO67388.1]
  THITE_2124409 [AEO71684.1]
GH131
  THITE_2053343 [AEO69159.1]
GH131+CBM1
  THITE_2124663 [AEO71823.1]
GH132
  THITE_126254 [AEO65351.1]
  THITE_2115007 [AEO66700.1]
GH154
  THITE_2107505 [AEO62828.1]
GH172
  THITE_2118009 [AEO68463.1]
GH184
  THITE_2110902 [AEO64608.1]
GHnc
  THITE_2109074 [AEO63595.1]
  THITE_2124040 [AEO71534.1]
  THITE_2142658 [AEO64872.1]
  THITE_2120753 [AEO69981.1]
  THITE_2086185 [AEO64690.1]
  THITE_2114094 [XP_003652516.1]
GT1
  THITE_33775 [AEO66510.1]
  THITE_2089905 [AEO68393.1]
  THITE_2148499 [AEO71928.1]
  THITE_2041903 (fragment) [AEO64554.1]
  THITE_2113970 [AEO66120.1]
  THITE_2116511 [AEO67636.1]
  THITE_2067856 [AEO68639.1]
  THITE_2059663 (fragment) [AEO71217.1]
GT2
  THITE_2106408 [AEO62339.1]
  THITE_2108832 [AEO63486.1]
  THITE_2113371 [AEO65846.1]
  THITE_66300 [AEO67023.1]
  THITE_2115877 [AEO67085.1]
  THITE_2115879 [AEO67086.1]
  THITE_2115933 [AEO67117.1]
  THITE_2120767 [AEO69988.1]
  THITE_2147675 [AEO70950.1]
  THITE_2056759 [AEO69811.1]
GT3
  THITE_2107582 [AEO62856.1]
GT4
  THITE_2043378 [AEO66489.1]
  THITE_2117861 [AEO68370.1]
  THITE_2123138 [AEO71099.1]
  THITE_2124570 [AEO71754.1]
  THITE_124748 [AEO71848.1]
  THITE_2141898 [AEO63904.1]
GT8
  THITE_2094183 [AEO63575.1]
  THITE_2111010 [AEO64730.1]
  THITE_2107563 (fragment) [AEO62849.1]
  THITE_2124687 (fragment) [AEO71840.1]
GT15
  THITE_2107159 [AEO62695.1]
  THITE_2114309 [AEO66303.1]
  THITE_60698 [AEO69723.1]
  THITE_2124747 [AEO71870.1]
GT17
  THITE_2113936 [AEO66100.1]
GT20
  THITE_2116446 [AEO67551.1]
  THITE_2117788 [AEO68319.1]
  THITE_2122285 [AEO70645.1]
GT21
  THITE_2141204 [AEO63017.1]
GT22
  THITE_2114524 [AEO66427.1]
  THITE_121830 [AEO69144.1]
  THITE_21903 (fragment) [AEO66114.1]
  THITE_2080789 [AEO69608.1]
GT24
  THITE_2116565 [AEO67685.1]
GT31
  THITE_2117031 [AEO67880.1]
  THITE_2118017 [AEO68470.1]
GT32
  THITE_2073944 [AEO62991.1]
  THITE_2095073 [AEO65653.1]
  THITE_2170283 [AEO66402.1]
  THITE_2110908 [AEO64619.1]
  THITE_2114740 [AEO66576.1]
  THITE_2155406 [AEO68738.1]
GT34
  THITE_2113397 [AEO65857.1]
  THITE_2124500 [AEO71720.1]
GT35
  THITE_2122776 [AEO70908.1]
GT39
  THITE_2111411 [AEO64977.1]
  THITE_2113335 [AEO65833.1]
  THITE_2124488 [AEO71715.1]
GT41
  THITE_2106817 [AEO62538.1]
GT48
  THITE_132141 [AEO68099.1]
GT50
  THITE_2116926 (fragment) [AEO67822.1]
GT55
  THITE_2120465 [AEO69746.1]
GT57
  THITE_2119409 [AEO69238.1]
  THITE_2121621 [AEO70328.1]
GT58
  THITE_32842 [AEO66311.1]
GT59
  THITE_2122404 [AEO70709.1]
GT62
  THITE_2109069 [AEO63593.1]
  THITE_2115116 [AEO66751.1]
  THITE_2121506 [AEO70283.1]
GT66
  THITE_2112979 [AEO65709.1]
GT69
  THITE_2110918 [AEO64631.1]
  THITE_2111903 [AEO65172.1]
  THITE_2114488 (fragment) [AEO66406.1]
  THITE_2119106 [AEO69092.1]
  THITE_2055684 [AEO70631.1]
GT71
  THITE_2116225 [AEO67333.1]
  THITE_2118287 [AEO68710.1]
GT76
  THITE_2110048 [AEO64180.1]
GT90
  THITE_2121291 [AEO70200.1]
  THITE_2124630 [AEO71791.1]
  THITE_2116543 [AEO67670.1]
  THITE_2118041 [AEO68497.1]
  THITE_2119941 [AEO69478.1]
GTnc
  THITE_2107826 [AEO62992.1]
  THITE_2108782 [AEO63469.1]
  THITE_2110920 [AEO64634.1]
  THITE_2111232 [AEO64878.1]
  THITE_37831 [AEO67124.1]
  THITE_2118057 [AEO68518.1]
  THITE_2118367 [AEO68754.1]
  THITE_2115293 [XP_003653167.1]
  THITE_2116328 [AEO67452.1]
PL1
  THITE_2088028 (fragment) [AEO66548.1]
PL4
  THITE_34523 [AEO64931.1]
  THITE_2045470 [AEO65538.1]
PL7
  THITE_2054124 [AEO68682.1]
PL26
  THITE_2114624 (fragment) [AEO66495.1]
PL42
  THITE_2120556 [AEO69808.1]
CE1
  THITE_37555 [AEO67255.1]
  THITE_117035 (fragment) [AEO71789.1]
  THITE_2117790 (fragment) [XP_003654659.1]
CE3
  THITE_2042744 [AEO64701.1]
  THITE_2122713 [AEO70878.1]
CE4
  THITE_2043732 [AEO65429.1]
  THITE_2117895 [AEO68394.1]
  THITE_2120326 [AEO69652.1]
CE4+CBM18+CBM18
  THITE_2119485 (fragment) [AEO69275.1]
CE5
  THITE_2144766 [AEO67382.1]
  THITE_2120373 [AEO69681.1]
CE5+CBM1
  THITE_2051196 [AEO67461.1]
CE8
  THITE_34437 [AEO66258.1]
  THITE_122544 [AEO70721.1]
CE8+GH28
  THITE_2116431 [AEO67543.1]
CE9
  THITE_2110161 [AEO64230.1]
CE12
  THITE_2142693 [AEO64902.1]
CE15
  THITE_2117593 [AEO68173.1]
  THITE_2055580 [AEO69819.1]
CE16
  THITE_2122548 [AEO70785.1]
CEnc
  THITE_2114605 [AEO66483.1]
  THITE_2057343 [AEO70515.1]
  THITE_2117721 [AEO68279.1]
AA1
  THITE_33488 [AEO66253.1]
  THITE_2120602 [AEO69834.1]
  THITE_2038876 [AEO62279.1]
  THITE_124911 (Lcc1) [AEO68473.1]
  THITE_2038446 [AEO64417.1]
  THITE_2091867 [AEO70365.1]
  THITE_124055 [AEO64812.1]
  THITE_2123164 [AEO71107.1]
  THITE_2112741 [AEO65600.1]
AA3
  THITE_2049403 [AEO64928.1]
  THITE_2089013 [AEO67525.1]
  THITE_2059741 (fragment) [AEO70990.1]
  THITE_2144836 [AEO67488.1]
  THITE_2156929 [AEO71939.1]
  THITE_2085319 [AEO63808.1]
  THITE_2116324 [AEO67447.1]
  THITE_2049710 [AEO67797.1]
  THITE_160963 [AEO67409.1]
  THITE_158792 [AEO71029.1]
AA4
  THITE_2112618 [AEO65530.1]
  THITE_2043743 [AEO67281.1]
AA5
  THITE_135113 [AEO70370.1]
AA6
  THITE_2122151 [AEO70542.1]
AA7
  THITE_2106069 [AEO62186.1]
  THITE_2125708 [AEO63154.1]
AA8
  THITE_153552 [AEO64938.1]
  THITE_2027819 [AEO64602.1]
  THITE_2056800 [AEO69821.1]
  THITE_2142386 [AEO64484.1]
AA8+AA3
  THITE_123924 [AEO64604.1]
AA8+AA3+CBM1
  cellobiose dehydrogenase (CbdA,THITE_59724) [AEO69014.1]
AA9
  THITE_2106556 [AEO62422.1]
  THITE_2116536 (TtLPMO9A) [AEO67662.1]
  THITE_2040127 [AEO64605.1]
  THITE_115795 [AEO64177.1]
  THITE_2110890 [AEO64593.1]
  THITE_2076863 [AEO65580.1]
  THITE_170174 [AEO66274.1]
  THITE_2044372 [AEO67396.1]
  THITE_128130 [AEO68157.1]
  THITE_2145386 [AEO68577.1]
  THITE_2054543 [AEO68763.1]
  THITE_2059487 (TtLPMO9T) [AEO71031.1]
  THITE_43665 (TtLPMO9U) [AEO69043.1]
  THITE_2085430 (fragment) [AEO63926.1]
  lytic cellulose monooxygenase (C1-hydroxylating) (TtLPMO9E; TtAA9E; TtGH61E; THITE_2122979) [XP_003657366.1]
AA9+CBM1
  THITE_2119040 (TtLPMO9B) [AEO69044.1]
  THITE_2112626 (TtLPMO9G) [AEO65532.1]
  THITE_2170662 [AEO68023.1]
  THITE_2142696 [AEO67395.1]
AA11
  THITE_2023982 [AEO63862.1]
  THITE_2124610 [AEO71776.1]
  THITE_120654 [AEO62747.1]
  THITE_2038036 [AEO63051.1]
  THITE_2029285 (partial) [AEO70619.1]
AA12
  THITE_2110129 [AEO64217.1]
AA16
  THITE_2058539 [XP_003657336.1]
CBM1
  THITE_2117115 [AEO67939.1]
CBM1+CE16
  THITE_2117885 [AEO68387.1]
CBM1+CE2
  THITE_2111353 [AEO64954.1]
CBM1+GH5
  THITE_123205 [AEO69910.1]
  THITE_72629 [AEO70679.1]
  THITE_2117076 [AEO67907.1]
CBM1+GH6
  THITE_126432 [AEO62210.1]
CBM18
  THITE_157851 [AEO63938.1]
  THITE_2128319 [XP_003652566.1]
CBM18+CBM18+CBM18
  THITE_2111173 [AEO64837.1]
CBM18+CBM18+GH18
  THITE_162651 [AEO62990.1]
  THITE_2054382 [AEO68677.1]
CBM18+CE4
  THITE_2119483 (fragment) [XP_003655610.1]
CBM18+GH16
  THITE_2069256 [AEO69724.1]
CBM21
  THITE_2118232 [AEO68644.1]
CBM48
  THITE_2108275 [AEO63264.1]
  THITE_2110753 [AEO64525.1]
CBM48+GH13
  THITE_2124116 [AEO71574.1]
CBM50+CBM18
  THITE_2087754 [AEO66281.1]
CBM50+CBM50+CBM18+GH18
  THITE_154425 [AEO62937.1]
  THITE_2128646 [AEO66607.1]
  THITE_2057765 [AEO69851.1]
  THITE_46100 [AEO70565.1]
CBM50+CBM50+CBM50
  THITE_2013732 (fragment) [XP_003656185.1]
CBM50+CBM50+CBM50+CBM50
  THITE_121467 [XP_003655009.1]
CBM50+CBM50+CBM50+CBM50+CBM50
  THITE_2122186 [XP_003656899.1]
CBM52
  THITE_2120310 [AEO69641.1]
CBMnc
  THITE_118864 [XP_003652847.1]
  THITE_157867 [XP_003650290.1]
CBMnc+CBMnc
  THITE_2148619 [XP_003648679.1]